Lysine degradation - Marinobacter sp. JH2
KEGG pathway marj00310
Organism: Marinobacter sp. JH2 (Prokaryotes > Bacteria > other Gammaproteobacteria > Marinobacter)
Derived from the reference map by orthology, which does not show that the pathway is active here.
Class: Metabolism > Amino acid metabolism

[Lysine degradation, bacteria, L-lysine => glutarate => succinate/acetyl-CoA (module M00957, partly present)]
Step 1: L-Lysine => 5-Aminopentanamide. Reaction R00449. No gene is listed for this step.
Step 2: 5-Aminopentanamide => 5-Aminopentanoate. Reaction R02273. No gene is listed for this step.
Step 3: 5-Aminopentanoate <=> 5-Oxopentanoate. 5-Aminopentanoate + 2-Oxoglutarate <=> 5-Oxopentanoate + L-Glutamate (R02274, EC 2.6.1.48). Catalysed by 4-aminobutyrate aminotransferase / (S)-3-amino-2-methylpropionate transaminase / 5-aminovalerate transaminase: davT_2 (MARI_27740).
Step 4: 5-Oxopentanoate <=> Glutarate. 5-Oxopentanoate + NAD+ + H2O <=> Glutarate + NADH + H+ (R02401, EC 1.2.1.20). Catalysed by succinate-semialdehyde dehydrogenase / glutarate-semialdehyde dehydrogenase: gabD (MARI_25370), davD (MARI_30170).
Step 5: Glutarate + 2-Oxoglutarate => (S)-2-Hydroxyglutarate + Succinate. Reaction R12216. No gene is listed for this step.
Step 6: (S)-2-Hydroxyglutarate => 2-Oxoglutarate. Reaction R12217. No gene is listed for this step.
Step 7: From the product of step 4: Glutarate => Glutaryl-CoA. Glutarate + Succinyl-CoA <=> Glutaryl-CoA + Succinate (R13035, EC 2.8.3.-). Catalysed by glutaryl-CoA transferase: uctC (MARI_28260).
Step 8: Glutaryl-CoA => Crotonoyl-CoA. Glutaryl-CoA + Electron-transferring flavoprotein <=> Crotonoyl-CoA + Reduced electron-transferring flavoprotein + CO2 (R02488, EC 1.3.8.6). Catalysed by glutaryl-CoA dehydrogenase: mmgC_6 (MARI_33460).
Step 9: Crotonoyl-CoA => (S)-3-Hydroxybutanoyl-CoA. (S)-3-Hydroxybutanoyl-CoA <=> Crotonoyl-CoA + H2O (R03026, EC 4.2.1.17). Catalysed by 3-hydroxyacyl-CoA dehydrogenase / enoyl-CoA hydratase / 3-hydroxybutyryl-CoA epimerase: fadJ_1 (MARI_06650); 3-hydroxyacyl-CoA dehydrogenase / enoyl-CoA hydratase / 3-hydroxybutyryl-CoA epimerase / enoyl-CoA isomerase: fadB (MARI_08980).
Step 10: (S)-3-Hydroxybutanoyl-CoA <=> Acetoacetyl-CoA. (S)-3-Hydroxybutanoyl-CoA + NAD+ <=> Acetoacetyl-CoA + NADH + H+ (R01975, EC 1.1.1.35). Catalysed by 3-hydroxyacyl-CoA dehydrogenase / enoyl-CoA hydratase / 3-hydroxybutyryl-CoA epimerase: fadJ_1; 3-hydroxyacyl-CoA dehydrogenase / enoyl-CoA hydratase / 3-hydroxybutyryl-CoA epimerase / enoyl-CoA isomerase: fadB.
Step 11: Acetoacetyl-CoA => Acetyl-CoA. 2 Acetyl-CoA <=> CoA + Acetoacetyl-CoA (R00238, EC 2.3.1.9). Catalysed by acetyl-CoA C-acetyltransferase: phaA (MARI_00160), thlA_1 (MARI_04090), fadA_1 (MARI_06660), fadI (MARI_16790), thlA_2 (MARI_18330), bktB (MARI_18360).

[Further reactions]
* [Dihydrolipoyllysine-residue succinyltransferase] S-glutaryldihydrolipoyllysine => Glutaryl-CoA. Glutaryl-CoA + Enzyme N6-(dihydrolipoyl)lysine <=> CoA + [Dihydrolipoyllysine-residue succinyltransferase] S-glutaryldihydrolipoyllysine (R02571, EC 2.3.1.61). Catalysed by 2-oxoglutarate dehydrogenase E2 component (dihydrolipoamide succinyltransferase): sucB (MARI_09080).
* Enzyme N6-(dihydrolipoyl)lysine => Enzyme N6-(lipoyl)lysine. Enzyme N6-(dihydrolipoyl)lysine + NAD+ <=> Enzyme N6-(lipoyl)lysine + NADH + H+ (R07618, EC 1.8.1.4). Catalysed by dihydrolipoyl dehydrogenase: lpd (MARI_09090), pdhD (MARI_31720).
* 4-Trimethylammoniobutanal => 4-Trimethylammoniobutanoate. 4-Trimethylammoniobutanal + NAD+ + H2O <=> 4-Trimethylammoniobutanoate + NADH + H+ (R03283, EC 1.2.1.3). Catalysed by aldehyde dehydrogenase (NAD+): alkH (MARI_17920).
